Nucleotides and nucleic acids in Tropicimonas isoalkanivorans DSM 19548
Subsystem of EMBL GEMs Tropicimonas isoalkanivorans DSM 19548, a genome-scale metabolic model of Tropicimonas isoalkanivorans DSM 19548. It holds 7 reactions and 6 genes.
The model file names no subsystems; reactions are grouped by the subsystem or pathway that their identifiers have in BiGG, VMH, KEGG or MetaCyc, so a group may be only a fragment of its pathway.

reaction | equation | compartment | EC | gene rule | PMID
3  nucleotidase  3  AMP | H2O + 3'-AMP => Adenosine + Phosphate | cytosol | 3.1.3.6 | WP_093362884.1 | -
3  nucleotidase  3  UMP | H2O + 3'-UMP => Phosphate + Uridine | cytosol | 3.1.3.6 | WP_093362884.1 | -
3  nucleotidase  3  cMP | H2O + 3'-cmp => Cytidine + Phosphate | cytosol | 3.1.3.6 | WP_093362884.1 | -
3  nucleotidase  guanosine 3  phosphate | H2O + 3'-GMP => Guanosine + Phosphate | cytosol | 3.1.3.6 | WP_093362884.1 | -
Phosphoribosylformylglycinamidine synthase | ATP + N2-Formyl-N1-(5-phospho-D-ribosyl)glycinamide + L-Glutamine + H2O => ADP + 2-(Formamido)-N1-(5-phospho-D-ribosyl)acetamidine + L-Glutamate + 2 H+ + Phosphate | cytosol | 6.3.5.3 | WP_093358284.1 and WP_093358285.1 and WP_093359134.1 | -
Phosphoribosylaminoimidazole synthetase | ATP + 2-(Formamido)-N1-(5-phospho-D-ribosyl)acetamidine => ADP + 5-amino-1-(5-phospho-D-ribosyl)imidazole + H+ + Phosphate | cytosol | 6.3.3.1 | WP_093358258.1 | -
Uricase | 2 H2O + O2 + Urate => Allantoin + CO2 + Hydrogen peroxide | cytosol | 1.7.3.3 | WP_093362367.1 | -